Amino Acid conjugation

Organism: Caenorhabditis elegans
Source: Reactome R-CEL-156587; GO: xenobiotic metabolic process (GO:0006805)

Inferred computationally, by protein orthology, from the curated human pathway; names of forms and residue numbers follow that pathway's proteins.

Part of: Phase II - Conjugation of compounds
Sub-pathways:
- Conjugation of carboxylic acids

Participating genes (sub-pathways included) (2): F43H9.4, T10B10.4